Organism: Lactuca sativa
Source: MapMan bin assignment (PLAZA 5.0)

Genes assigned to this bin (2):
- Lsat_1_v5_gn_3_47521
- Lsat_1_v5_gn_7_29221

MapMan bin: Protein translocation > mitochondrion > inner mitochondrion membrane TIM translocation system > phosphatase component Tim50
Identifier: 23.2.3.7
Parent bin: Protein translocation > mitochondrion > inner mitochondrion membrane TIM translocation system
